# Protein biosynthesis > translation initiation > Pre-Initiation Complex (PIC) module > eIF3 mRNA-to-PIC binding complex > component eIF3d

Organism: Actinidia chinensis
Source: MapMan bin assignment (PLAZA 5.0)

Genes assigned to this bin (2):
- Actinidia05643
- Actinidia16555

Identifier: 17.4.1.3.4
Parent bin: Protein biosynthesis > translation initiation > Pre-Initiation Complex (PIC) module > eIF3 mRNA-to-PIC binding complex
